Pathway: Phenylalanine metabolism - Pseudescherichia vulneris
KEGG pathway pvj00360
Organism: Pseudescherichia vulneris (Prokaryotes > Bacteria > Enterobacteria > Pseudescherichia)
Projected from a reference pathway through KEGG orthologs, so not all of it need apply to this organism.
Only part of this genome's gene assignments is listed here.
Class: Metabolism > Amino acid metabolism

## Reactions
- Phenylpyruvate <=> L-Phenylalanine. L-Phenylalanine + 2-Oxoglutarate <=> Phenylpyruvate + L-Glutamate (R00694, EC 2.6.1.1, 2.6.1.57, 2.6.1.9). Catalysed by aspartate aminotransferase: aspC (LMA04_05000); histidinol-phosphate aminotransferase: hisC (LMA04_19935); aromatic-amino-acid transaminase: tyrB (LMA04_14010).
- D-Phenylalanine => Phenylpyruvate. D-Phenylalanine + H2O + Quinone <=> Phenylpyruvate + Ammonia + Hydroquinone (R01374, EC 1.4.5.1). Catalysed by D-amino-acid dehydrogenase: LMA04_00820.
- 2-Phenylacetamide => Phenylacetic acid. 2-Phenylacetamide + H2O <=> Phenylacetic acid + Ammonia (R02540, EC 3.5.1.4). Catalysed by amidase: LMA04_16030.
- L-Phenylalanine => N-Acetyl-L-phenylalanine. Acetyl-CoA + L-Phenylalanine <=> CoA + N-Acetyl-L-phenylalanine (R00693, EC 2.3.1.53). Catalysed by L-phenylalanine/L-methionine N-acetyltransferase: yhhY (LMA04_11130).
- L-Phenylalanine => 2-Phenylacetamide. L-Phenylalanine + Oxygen <=> 2-Phenylacetamide + CO2 (R00698, EC 1.11.1.21). Catalysed by catalase-peroxidase: katG (LMA04_12955).
